One subsystem of Vibrio_splendidus_S52_bc47__testmultiplegenomes_RAST_fbamodel_SEED_model (TheMEMOLab/SalmonMicrobialGenomeAtlas_SMGA), a genome-scale metabolic model of Vibrio splendidus: 12 reactions and 17 genes.
The model file names no subsystems; reactions are grouped by the subsystem or pathway that their identifiers have in BiGG, VMH, KEGG or MetaCyc, so a group may be only a fragment of its pathway.

reaction | equation | compartment | EC | gene rule | PMID
isocitrate glyoxylate lyase succinate forming | Isocitrate => Succinate + Glyoxalate | cytosol_0 | 4.1.3.1 | Vibrio_splendidus_S52_bc47__testmultiplegenomes.RAST.CDS.4611 | -
Glycolate:NADP+ oxidoreductase | NADPH + Glyoxalate + H+ => NADP + Glycolate | cytosol_0 | 1.1.1.26, 1.1.1.79 | Vibrio_splendidus_S52_bc47__testmultiplegenomes.RAST.CDS.688 | -
glyoxylate carboxy lyase dimerizing tartronate semialdehyde forming | 2 Glyoxalate + H+ => CO2 + Tartronate semialdehyde | cytosol_0 | 4.1.1.47 | Vibrio_splendidus_S52_bc47__testmultiplegenomes.RAST.CDS.4126 | -
Glycerate NAD plus oxidoreductase | NAD + Glycerate <=> NADH + H+ + Tartronate semialdehyde | cytosol_0 | 1.1.1.60 | Vibrio_splendidus_S52_bc47__testmultiplegenomes.RAST.CDS.4270 or Vibrio_splendidus_S52_bc47__testmultiplegenomes.RAST.CDS.4273 or Vibrio_splendidus_S52_bc47__testmultiplegenomes.RAST.CDS.4124 | -
hydroxypyruvate aldose ketose isomerase | Hydroxypyruvate <=> Tartronate semialdehyde | cytosol_0 | 5.3.1.22 | Vibrio_splendidus_S52_bc47__testmultiplegenomes.RAST.CDS.4125 | -
Glycerate NADP plus oxidoreductase | NADP + Glycerate <=> NADPH + H+ + Tartronate semialdehyde | cytosol_0 | 1.1.1.60 | Vibrio_splendidus_S52_bc47__testmultiplegenomes.RAST.CDS.4270 or Vibrio_splendidus_S52_bc47__testmultiplegenomes.RAST.CDS.4273 or Vibrio_splendidus_S52_bc47__testmultiplegenomes.RAST.CDS.4124 | -
4 hydroxy 2 oxoglutarate glyoxylate lyase pyruvate forming | 4-Hydroxy-2-oxoglutarate <=> Pyruvate + Glyoxalate | cytosol_0 | 4.1.3.16, 4.1.3.42 | (Vibrio_splendidus_S52_bc47__testmultiplegenomes.RAST.CDS.4345 or Vibrio_splendidus_S52_bc47__testmultiplegenomes.RAST.CDS.4382 or Vibrio_splendidus_S52_bc47__testmultiplegenomes.RAST.CDS.2343) and (Vibrio_splendidus_S52_bc47__testmultiplegenomes.RAST.CDS.4382 or Vibrio_splendidus_S52_bc47__testmultiplegenomes.RAST.CDS.2343 or Vibrio_splendidus_S52_bc47__testmultiplegenomes.RAST.CDS.4345) | -
hydrogen-peroxide:hydrogen-peroxide oxidoreductase | 2 H2O + O2 => 2 H2O2 | cytosol_0 | 1.11.1.21, 1.11.1.6 | Vibrio_splendidus_S52_bc47__testmultiplegenomes.RAST.CDS.4495 | -
3 Hydroxybutanoyl CoA NADP plus oxidoreductase | NADP + (R)-3-Hydroxybutanoyl-CoA <=> NADPH + H+ + Acetoacetyl-CoA | cytosol_0 | 1.1.1.36 | Vibrio_splendidus_S52_bc47__testmultiplegenomes.RAST.CDS.3623 | -
10-Formyltetrahydrofolate amidohydrolase | H2O + 10-Formyltetrahydrofolate => Formate + H+ + Tetrahydrofolate | cytosol_0 | 3.5.1.10 | Vibrio_splendidus_S52_bc47__testmultiplegenomes.RAST.CDS.1918 | -
Formate:NAD+ oxidoreductase | NAD + Formate => NADH + CO2 | cytosol_0 | 1.17.1.9, 1.2.1.2 | Vibrio_splendidus_S52_bc47__testmultiplegenomes.RAST.CDS.2540 or Vibrio_splendidus_S52_bc47__testmultiplegenomes.RAST.CDS.2947 or Vibrio_splendidus_S52_bc47__testmultiplegenomes.RAST.CDS.2135 | -
2-Phosphoglycolate phosphohydrolase | H2O + 2-Phosphoglycolate => Phosphate + Glycolate | cytosol_0 | 3.1.3.18 | Vibrio_splendidus_S52_bc47__testmultiplegenomes.RAST.CDS.1308 | -

Genes: Vibrio_splendidus_S52_bc47__testmultiplegenomes.RAST.CDS.4611, Vibrio_splendidus_S52_bc47__testmultiplegenomes.RAST.CDS.688, Vibrio_splendidus_S52_bc47__testmultiplegenomes.RAST.CDS.4495, Vibrio_splendidus_S52_bc47__testmultiplegenomes.RAST.CDS.2540, Vibrio_splendidus_S52_bc47__testmultiplegenomes.RAST.CDS.2947, Vibrio_splendidus_S52_bc47__testmultiplegenomes.RAST.CDS.2135, Vibrio_splendidus_S52_bc47__testmultiplegenomes.RAST.CDS.4270, Vibrio_splendidus_S52_bc47__testmultiplegenomes.RAST.CDS.4273, Vibrio_splendidus_S52_bc47__testmultiplegenomes.RAST.CDS.4124, Vibrio_splendidus_S52_bc47__testmultiplegenomes.RAST.CDS.4125, Vibrio_splendidus_S52_bc47__testmultiplegenomes.RAST.CDS.3623, Vibrio_splendidus_S52_bc47__testmultiplegenomes.RAST.CDS.4126, Vibrio_splendidus_S52_bc47__testmultiplegenomes.RAST.CDS.4345, Vibrio_splendidus_S52_bc47__testmultiplegenomes.RAST.CDS.4382, Vibrio_splendidus_S52_bc47__testmultiplegenomes.RAST.CDS.2343, Vibrio_splendidus_S52_bc47__testmultiplegenomes.RAST.CDS.1918, Vibrio_splendidus_S52_bc47__testmultiplegenomes.RAST.CDS.1308

Subsystem: Glyoxylate and dicarboxylate metabolism